MapMan bin: Solute transport > channels > VIC superfamily
Species: Solanum lycopersicum
Database: MapMan bin assignment (PLAZA 5.0)
Identifier: 24.3.2
Parent bin: Solute transport > channels
Child terms with annotated genes: Solute transport > channels > VIC superfamily > voltage-gated calcium cation channel (TPC) (1); Solute transport > channels > VIC superfamily > voltage-gated potassium cation channel (AKT/SKOR/GORK) (12); Solute transport > channels > VIC superfamily > voltage-gated potassium cation channel (TPK/KCO) (6); Solute transport > channels > VIC superfamily > cyclic nucleotide-gated cation channel (CNGC) (20); Solute transport > channels > VIC superfamily > cation channel (DMI1) (3)

Solute transport > channels > VIC superfamily > voltage-gated calcium cation channel (TPC) (1):
LOC101244201

Solute transport > channels > VIC superfamily > voltage-gated potassium cation channel (AKT/SKOR/GORK) (12):
Solyc02g005602.1, LOC101261545, LOC101264389, LOC101263942, LKT1, LOC101266436, Solyc08g068000.3, LOC101251722, LOC101261922, LOC101261839, LOC101248180, LOC101246498

Solute transport > channels > VIC superfamily > voltage-gated potassium cation channel (TPK/KCO) (6):
LOC101246023, LOC101257284, LOC101245657, LOC101258518, Solyc04g014880.4, LOC101268147

Solute transport > channels > VIC superfamily > cyclic nucleotide-gated cation channel (CNGC) (20):
- CNGC6
- LOC101244112 (protein CNGC15b-like)
- LOC101244669 (cyclic nucleotide-gated ion channel 1-like)
- LOC101248001 (putative cyclic nucleotide-gated ion channel 8)
- LOC101249432 (protein CNGC15b)
- LOC101249567 (probable cyclic nucleotide-gated ion channel 14)
- LOC101250508 (cyclic nucleotide-gated ion channel 1-like)
- LOC101251271 (probable cyclic nucleotide-gated ion channel 16)
- LOC101263426 (cyclic nucleotide-gated ion channel 17)
- LOC101265895 (cyclic nucleotide-gated ion channel 4)
- LOC101266887 (cyclic nucleotide-gated ion channel 2)
- LOC101267093 (probable cyclic nucleotide-gated ion channel 5)
- LOC101267716 (probable cyclic nucleotide-gated ion channel 5)
- Solyc01g095770.3
- Solyc02g086990.4
- Solyc03g007250.1
- Solyc03g098210.4
- Solyc05g050380.4
- Solyc06g051920.4
- Solyc10g006800.4

Solute transport > channels > VIC superfamily > cation channel (DMI1) (3):
Solyc03g059160.3, Solyc09g083260.4, Solyc10g044900.3
